Organism: Oryza brachyantha
Source: MapMan bin assignment (PLAZA 5.0)

Genes assigned to this bin (2):
- LOC102719029 (uncharacterized LOC102719029)
- OB03G28830

MapMan bin: Protein biosynthesis > mRNA quality control > Exon Junction complex (EJC) > peripheral components > component ACINUS
Identifier: 17.3.1.2.4
Parent bin: Protein biosynthesis > mRNA quality control > Exon Junction complex (EJC) > peripheral components
